UDP-N-acetyl-alpha-D-glucosamine biosynthesis in Glycomyces terrestris

Class: Nucleotide-sugar biosynthesis. Proteins placed by automatic annotation (unreviewed entries).

Sub-pathway: UDP-N-acetyl-alpha-D-glucosamine from N-acetyl-alpha-D-glucosamine 1-phosphate
Step 1 of 1: UDP-N-acetylglucosamine diphosphorylase (EC 2.7.7.23); glucosamine-1-phosphate N-acetyltransferase (EC 2.3.1.157). Genes: glmU (EIW28_06545, A0A426V070)
  N-acetyl-alpha-D-glucosamine 1-phosphate + UTP + H(+) = UDP-N-acetyl-alpha-D-glucosamine + diphosphate [RHEA:13509]
  alpha-D-glucosamine 1-phosphate + acetyl-CoA = N-acetyl-alpha-D-glucosamine 1-phosphate + CoA + H(+) [RHEA:13725]
